Organism: Streptomyces roseochromogenus subsp. oscitans DS 12.976. Proteins placed by automatic annotation (unreviewed entries).

Member: pyridoxal 5'-phosphate synthase (glutamine hydrolyzing) (EC 4.3.3.6). Genes: pdxS (M878_37065, V6JX84)
  aldehydo-D-ribose 5-phosphate + D-glyceraldehyde 3-phosphate + L-glutamine = pyridoxal 5'-phosphate + L-glutamate + phosphate + 3 H2O + H(+) [RHEA:31507]
Member: pyridoxal 5'-phosphate synthase (glutamine hydrolyzing) (EC 4.3.3.6); glutaminase (EC 3.5.1.2). Genes: pdxT (M878_37070, V6JNI4)
  aldehydo-D-ribose 5-phosphate + D-glyceraldehyde 3-phosphate + L-glutamine = pyridoxal 5'-phosphate + L-glutamate + phosphate + 3 H2O + H(+) [RHEA:31507]
  L-glutamine + H2O = L-glutamate + NH4(+) [RHEA:15889]

Pathway: pyridoxal 5'-phosphate biosynthesis (cofactor biosynthesis) in Streptomyces roseochromogenus subsp. oscitans DS 12.976.
